Organism: Copranaerobaculum intestinale. Proteins placed by automatic annotation (unreviewed entries).

Member: ribonucleoside-diphosphate reductase (EC 1.17.4.1). Genes: GSF08_05990 (A0A6N8U6F6), GSF08_05985 (A0A6N8U6L4)
  a 2'-deoxyribonucleoside 5'-diphosphate + [thioredoxin]-disulfide + H2O = a ribonucleoside 5'-diphosphate + [thioredoxin]-dithiol [RHEA:23252]

Pathway: DNA replication (genetic information processing) in Copranaerobaculum intestinale.
